Organism: Aegilops tauschii
Source: MapMan bin assignment (PLAZA 5.0)

Genes assigned to this bin (5):
AET4Gv20047800, AET3Gv20466000, AET6Gv20578400, AET1Gv20626900, AET4Gv20379500

MapMan bin: Cellular respiration > oxidative phosphorylation > cytochrome c > CCM cytochrome c maturation system (system I) > CcmABC complex > integral membrane component CcmB
Identifier: 2.4.4.2.1.2
Parent bin: Cellular respiration > oxidative phosphorylation > cytochrome c > CCM cytochrome c maturation system (system I) > CcmABC complex
